AGORA2 Kluyvera intermedia FOSA7093: Unassigned
Organism: Kluyvera intermedia FOSA7093
5 reactions and 4 genes.
Reactions are grouped by the subsystem they have in other AGORA2 strains.

1. Propanoate:CoA ligase (AMP-forming) irreversible
   ATP + proton + Propionate → Propinol adenylate + Diphosphate  (cytoplasm)
   Genes: AB182_RS23265

2. Propinol Adenylate:Coa Ligase (AMP-Forming) Ec:6.2.1.17 Ec:6.2.1.1
   Propinol adenylate + Coenzyme A ⇌ AMP + proton + Propanoyl-CoA  (cytoplasm)
   Genes: AB182_RS23265

3. ATP:(R)-Glycerate 3-Phosphotransferase Ec:2.7.1.31
   ATP + D-glycerate → 3-Phospho-D-glycerate + ADP + proton  (cytoplasm)
   Genes: AB182_RS01825 or AB182_RS04485

4. Isocitrate:NADP+ Oxidoreductase (Decarboxylating) Ec:1.1.1.42
   Isocitrate + Nicotinamide adenine dinucleotide phosphate ⇌ oxalatosuccinate(3-) + proton + Nicotinamide adenine dinucleotide phosphate - reduced  (cytoplasm)
   Genes: AB182_RS09775

5. Oxalosuccinate:NADP+ Oxidoreductase (Decarboxylating) Ec:1.1.1.42
   oxalatosuccinate(3-) + proton → 2-Oxoglutarate + Carbon dioxide  (cytoplasm)
   Genes: AB182_RS09775